A KEGG organism pathway
Organism: Phocoenobacter atlanticus (Prokaryotes > Bacteria > other Gammaproteobacteria > Phocoenobacter)
The steps and any description are KEGG's general ones. This genome's genes are matched to them by orthology.

[Reactions]
* L-Tyrosine <=> 3-(4-Hydroxyphenyl)pyruvate. L-Tyrosine + 2-Oxoglutarate <=> 3-(4-Hydroxyphenyl)pyruvate + L-Glutamate (R00734, EC 2.6.1.1). Catalysed by aspartate aminotransferase: KGI96_04190.
* 4-Hydroxyphenylacetate => 3,4-Dihydroxyphenylacetate. 4-Hydroxyphenylacetate + Oxygen + NADH + H+ <=> 3,4-Dihydroxyphenylacetate + NAD+ + H2O (R02698, EC 1.14.14.9). Catalysed by flavin reductase (NADH): hpaC (KGI96_10160).
* 3-Hydroxyphenylacetate => 3,4-Dihydroxyphenylacetate. 3-Hydroxyphenylacetate + Oxygen + NADH + H+ <=> 3,4-Dihydroxyphenylacetate + NAD+ + H2O (R03299, EC 1.14.14.9). Catalysed by flavin reductase (NADH): hpaC.
* 3,4-Dihydroxyphenylethyleneglycol <=> 3,4-Dihydroxymandelaldehyde. 3,4-Dihydroxyphenylethyleneglycol + NAD+ <=> 3,4-Dihydroxymandelaldehyde + NADH + H+ (R04880, EC 1.1.1.1). Catalysed by S-(hydroxymethyl)glutathione dehydrogenase / alcohol dehydrogenase: KGI96_03790.

This pathway is Tyrosine metabolism - Phocoenobacter atlanticus.
KEGG pathway patl00350
Class: Metabolism > Amino acid metabolism
